One subsystem of EMBL GEMs Bifidobacterium bombi DSM 19703, a genome-scale metabolic model of Bifidobacterium bombi DSM 19703: 5 reactions and 4 genes.
The model file names no subsystems; reactions are grouped by the subsystem or pathway that their identifiers have in BiGG, VMH, KEGG or MetaCyc, so a group may be only a fragment of its pathway.

1. Alanyl aminopeptidase (cys-gly), EC 3.4.13.18
   Cys-Gly + H2O → L-Cysteine + Glycine  (cytosol)
   Genes: WP_044087102.1

2. Sulfate adenyltransferase, EC 2.7.7.4
   ATP + GTP + H2O + Sulfate → Adenosine 5'-phosphosulfate + GDP + Phosphate + Diphosphate  (cytosol)
   Genes: WP_044087157.1

3. Serine O-acetyltransferase, EC 2.3.1.30
   Acetyl-CoA + L-Serine ⇌ O-Acetyl-L-serine + CoA  (cytosol)

4. Cysteine synthase, EC 2.5.1.65
   O-Acetyl-L-serine + Hydrogen sulfide → Acetate + L-Cysteine + H+  (cytosol)
   Genes: WP_044086305.1

5. O-acetyl-L-serine sulfhydrylase, EC 2.5.1.47
   O-Acetyl-L-serine + Thiosulfate → Acetate + S-Sulfo-L-cysteine  (cytosol)
   Genes: WP_044086992.1

Genes: WP_044087102.1, WP_044086305.1, WP_044087157.1, WP_044086992.1

Subsystem: Cysteine Metabolism